Organism: Triticum turgidum
Source: MapMan bin assignment (PLAZA 5.0)

Genes assigned to this bin (4):
TRITD3Av1G173120, TRITD2Bv1G026090, TRITD3Bv1G153890, TRITD2Av1G019750

MapMan bin: RNA processing > RNA 3'-end processing > mRNA polyadenylation > Cleavage and Polyadenylation Specificity Factor (CPSF) complex > component Symplekin/Pta1
Identifier: 16.3.1.2.9
Parent bin: RNA processing > RNA 3'-end processing > mRNA polyadenylation > Cleavage and Polyadenylation Specificity Factor (CPSF) complex
